A KEGG organism pathway
Organism: Amycolatopsis mediterranei S699 (Prokaryotes > Bacteria > Actinomycetota > Amycolatopsis)
Projected from a reference pathway through KEGG orthologs, so not all of it need apply to this organism.

## Reaction sequence 1
1) L-Glutamate => gamma-L-Glutamyl-L-cysteine. ATP + L-Glutamate + L-Cysteine <=> ADP + Orthophosphate + gamma-L-Glutamyl-L-cysteine (R00894, EC 6.3.2.2). Catalysed by glutamate---cysteine ligase: RAM_25270; glutamate---cysteine ligase / carboxylate-amine ligase: RAM_12480, RAM_21890, RAM_21900, RAM_28520.
2) gamma-L-Glutamyl-L-cysteine => Glutathione. ATP + gamma-L-Glutamyl-L-cysteine + Glycine <=> ADP + Orthophosphate + Glutathione (R00497, EC 6.3.2.3). Catalysed by glutathione synthase: RAM_37350.

## Further reactions
- 5-Oxoproline => L-Glutamate. ATP + 5-Oxoproline + 2 H2O <=> ADP + Orthophosphate + L-Glutamate (R00251, EC 3.5.2.9). Catalysed by 5-oxoprolinase (ATP-hydrolysing) subunit A: RAM_43050.
- Glutathione => Glutathione disulfide. Hydrogen peroxide + 2 Glutathione <=> Glutathione disulfide + 2 H2O (R00274, EC 1.11.1.9). Catalysed by glutathione peroxidase: RAM_08375.
- Glutathione => Cys-Gly + L-Glutamate. Glutathione + H2O <=> Cys-Gly + L-Glutamate (R00494, EC 3.4.19.13). Catalysed by gamma-glutamyltranspeptidase / glutathione hydrolase: RAM_00535, RAM_14045, RAM_28180.
- Cys-Gly => Glycine + L-Cysteine. Cys-Gly + H2O <=> L-Cysteine + Glycine (R00899, EC 3.4.11.1, 3.4.11.2). Catalysed by leucyl aminopeptidase: RAM_05400, RAM_11080; aminopeptidase N: RAM_34975.
- Glutathione + L-Amino acid => (5-L-Glutamyl)-L-amino acid + Cys-Gly. Glutathione + L-Amino acid <=> Cys-Gly + (5-L-Glutamyl)-L-amino acid (R01262, EC 2.3.2.2). Catalysed by gamma-glutamyltranspeptidase / glutathione hydrolase: RAM_00535, RAM_14045, RAM_28180.
- R-S-Glutathione => R-S-Cysteinylglycine + L-Glutamate. R-S-Glutathione + H2O <=> R-S-Cysteinylglycine + L-Glutamate (R03916, EC 2.3.2.2). Catalysed by gamma-glutamyltranspeptidase / glutathione hydrolase: RAM_00535, RAM_14045, RAM_28180.
- R-S-Cysteinylglycine => S-Substituted L-cysteine + Glycine. R-S-Cysteinylglycine + H2O <=> S-Substituted L-cysteine + Glycine (R04951, EC 3.4.11.1, 3.4.11.2). Catalysed by leucyl aminopeptidase: RAM_05400, RAM_11080; aminopeptidase N: RAM_34975.
- NADP+ => NADPH. Isocitrate + NADP+ <=> 2-Oxoglutarate + CO2 + NADPH + H+ (R00267, EC 1.1.1.42). Catalysed by isocitrate dehydrogenase: RAM_04255.
- NADP+ => NADPH. 6-Phospho-D-gluconate + NADP+ <=> D-Ribulose 5-phosphate + CO2 + NADPH + H+ (R01528, EC 1.1.1.44). Catalysed by 6-phosphogluconate dehydrogenase: RAM_00015, RAM_02020.
- NADP+ => NADPH. beta-D-Glucose 6-phosphate + NADP+ <=> D-Glucono-1,5-lactone 6-phosphate + NADPH + H+ (R02736, EC 1.1.1.363, 1.1.1.49). Catalysed by glucose-6-phosphate 1-dehydrogenase: RAM_14260.
- L-Ornithine => Putrescine. L-Ornithine <=> Putrescine + CO2 (R00670, EC 4.1.1.17). Catalysed by ornithine decarboxylase: RAM_26245, RAM_28220.
- Putrescine => Spermidine. S-Adenosylmethioninamine + Putrescine <=> 5'-Methylthioadenosine + Spermidine (R01920, EC 2.5.1.16). Catalysed by spermidine synthase: RAM_26235.
- Cadaverine => Aminopropylcadaverine. S-Adenosylmethioninamine + Cadaverine <=> 5'-Methylthioadenosine + Aminopropylcadaverine (R08359, EC 2.5.1.16). Catalysed by spermidine synthase: RAM_26235.

This pathway is Glutathione metabolism - Amycolatopsis mediterranei S699.
KEGG pathway amn00480
Class: Metabolism > Metabolism of other amino acids

## Modules complete in this genome
- Glutathione biosynthesis, glutamate => glutathione (M00118)
